EMBL GEMs Saccharothrix syringae NRRL B 16468: TCA cycle
Organism: Saccharothrix syringae NRRL B 16468
4 reactions and 8 genes.
The model file names no subsystems; reactions are grouped by the subsystem or pathway that their identifiers have in BiGG, VMH, KEGG or MetaCyc, so a group may be only a fragment of its pathway.

reaction | equation | compartment | EC | gene rule | PMID
2-oxoglutarate synthase (rev) | 2-Oxoglutarate + Coenzyme A + H+ + Oxidized ferredoxin -> CO2 + Succinyl-CoA + Reduced ferredoxin | cytosol | 1.2.7.3 | - | -
Pyruvate carboxylase | ATP + Bicarbonate + Pyruvate -> ADP + H+ + Oxaloacetate + Phosphate | cytosol | 6.4.1.1 | WP_033429138.1 or WP_033431318.1 or WP_033431498.1 or WP_033433617.1 | -
Pyruvate dehydrogenase (dihydrolipoamide dehydrogenase) reversible | Nicotinamide adenine dinucleotide + Dihydrolipoamide -> H+ + Nicotinamide adenine dinucleotide - reduced + Lipoamide | cytosol | 1.8.1.4 | WP_033427481.1 or WP_033432791.1 or (WP_033427767.1 and WP_033429063.1) | -
Oxoglutarate dehydrogenase (lipoamide) | 2-Oxoglutarate + H+ + Lipoamide <-> CO2 + S Succinyldihydrolipoamide | cytosol | 1.2.4.2 | - | -